Glycolysis in Hyaloscypha bicolor E

Class: Carbohydrate degradation. Proteins placed by automatic annotation (unreviewed entries).

Sub-pathway: D-glyceraldehyde 3-phosphate and glycerone phosphate from D-glucose
Step 1 of 4: hexokinase (EC 2.7.1.1). Genes: K444DRAFT_527882 (A0A2J6TCM2)
  a D-hexose + ATP = a D-hexose 6-phosphate + ADP + H(+) [RHEA:22740]
  D-fructose + ATP = D-fructose 6-phosphate + ADP + H(+) [RHEA:16125]
Step 2 of 4: glucose-6-phosphate isomerase (EC 5.3.1.9). Genes: pgi (K444DRAFT_609157, A0A2J6TMF6)
  alpha-D-glucose 6-phosphate = beta-D-fructose 6-phosphate [RHEA:11816]
Step 3 of 4: 6-phosphofructokinase (EC 2.7.1.11). Genes: K444DRAFT_585108 (A0A2J6TK38)
  beta-D-fructose 6-phosphate + ATP = beta-D-fructose 1,6-bisphosphate + ADP + H(+) [RHEA:16109]
Step 4 of 4: fructose-bisphosphate aldolase (EC 4.1.2.13). Genes: K444DRAFT_648475 (A0A2J6SIP8), K444DRAFT_617533 (A0A2J6SWD0), K444DRAFT_616911 (A0A2J6SYI4), K444DRAFT_609362 (A0A2J6TLY9)
  beta-D-fructose 1,6-bisphosphate = D-glyceraldehyde 3-phosphate + dihydroxyacetone phosphate [RHEA:14729]

Sub-pathway: D-glyceraldehyde 3-phosphate from glycerone phosphate
Step 1 of 1: triose-phosphate isomerase (EC 5.3.1.1). Genes: K444DRAFT_530924 (A0A2J6T7B5)
  D-glyceraldehyde 3-phosphate = dihydroxyacetone phosphate [RHEA:18585]

Sub-pathway: pyruvate from D-glyceraldehyde 3-phosphate
Step 1 of 5: glyceraldehyde-3-phosphate dehydrogenase (phosphorylating) (EC 1.2.1.12); glyceraldehyde-3-phosphate dehydrogenase (NAD(P)(+)) (phosphorylating) (EC 1.2.1.59). Genes: K444DRAFT_645025 (A0A2J6SZP4), K444DRAFT_578237 (A0A2J6TV73)
  D-glyceraldehyde 3-phosphate + phosphate + NAD(+) = (2R)-3-phospho-glyceroyl phosphate + NADH + H(+) [RHEA:10300]
Step 3 of 5: phosphoglycerate mutase (2,3-diphosphoglycerate-dependent) (EC 5.4.2.11); phosphoglycerate mutase (2,3-diphosphoglycerate-independent) (EC 5.4.2.12). Genes: K444DRAFT_9441 (A0A2J6TW38)
  (2R)-2-phosphoglycerate = (2R)-3-phosphoglycerate [RHEA:15901]
Step 4 of 5: phosphopyruvate hydratase (EC 4.2.1.11). Genes: K444DRAFT_602931 (A0A2J6SMY9), K444DRAFT_588400 (A0A2J6TD51)
  (2R)-2-phosphoglycerate = phosphoenolpyruvate + H2O [RHEA:10164]
Step 5 of 5: pyruvate kinase (EC 2.7.1.40). Genes: K444DRAFT_545077 (A0A2J6SKB2)
  pyruvate + ATP = phosphoenolpyruvate + ADP + H(+) [RHEA:18157]

Not placed at a step:
Other members. Genes: K444DRAFT_546508 (A0A2J6SIC5), K444DRAFT_106211 (A0A2J6SUT8), K444DRAFT_529526 (A0A2J6T9V2), K444DRAFT_528861 (A0A2J6TB75), K444DRAFT_586419 (A0A2J6TIV1)
